A KEGG organism pathway
Organism: Rhodococcus antarcticus (Prokaryotes > Bacteria > Actinomycetota > Rhodococcus)
The steps and any description are KEGG's general ones. This genome's genes are matched to them by orthology.

Genes:
* RHODO2019_14800: DUF4981 domain-containing protein [K01190; EC 3.2.1.23]

The pathway described above: Other glycan degradation - Rhodococcus antarcticus
KEGG pathway rant00511
Class: Metabolism > Glycan biosynthesis and metabolism
